Pathway: Glycolysis / Gluconeogenesis - Runella sp. SP2
KEGG pathway rup00010
Organism: Runella sp. SP2 (Prokaryotes > Bacteria > Bacteroidota > Runella)
The steps and any description are KEGG's general ones. This genome's genes are matched to them by orthology.
Class: Metabolism > Carbohydrate metabolism

Glycolysis is the process of converting glucose into pyruvate and generating small amounts of ATP (energy) and NADH (reducing power). It is a central pathway that produces important precursor metabolites: six-carbon compounds of glucose-6P and fructose-6P and three-carbon compounds of glycerone-P, glyceraldehyde-3P, glycerate-3P, phosphoenolpyruvate, and pyruvate. Acetyl-CoA, another important precursor metabolite, is produced by oxidative decarboxylation of pyruvate. When the enzyme genes of this pathway are examined in completely sequenced genomes, the reaction steps of three-carbon compounds from glycerone-P to pyruvate form a conserved core module, which is found in almost all organisms and which sometimes contains operon structures in bacterial genomes. Gluconeogenesis is a synthesis pathway of glucose from noncarbohydrate precursors. It is essentially a reversal of glycolysis with minor variations of alternative paths.

Glycolysis (Embden-Meyerhof pathway), glucose => pyruvate (module M00001, complete in this genome):
1. alpha-D-Glucose => alpha-D-Glucose 6-phosphate. ATP + alpha-D-Glucose <=> ADP + alpha-D-Glucose 6-phosphate (R01786, EC 2.7.1.2). Catalysed by glucokinase: DTQ70_15890, DTQ70_16935, DTQ70_19300.
2. alpha-D-Glucose 6-phosphate <=> D-Fructose 6-phosphate (R13199, EC 5.3.1.9). Catalysed by glucose-6-phosphate isomerase: DTQ70_16735.
3. D-Fructose 6-phosphate => D-Fructose 1,6-bisphosphate. ATP + D-Fructose 6-phosphate <=> ADP + D-Fructose 1,6-bisphosphate (R00756, EC 2.7.1.11). Catalysed by 6-phosphofructokinase 1: pfkA (DTQ70_11235); 6-phosphofructokinase 2: DTQ70_15155.
4. D-Fructose 1,6-bisphosphate <=> Glycerone phosphate + D-Glyceraldehyde 3-phosphate (R01068, EC 4.1.2.13). Catalysed by fructose-bisphosphate aldolase, class II: DTQ70_14950.
5. Glycerone phosphate <=> D-Glyceraldehyde 3-phosphate. D-Glyceraldehyde 3-phosphate <=> Glycerone phosphate (R01015, EC 5.3.1.1). Catalysed by triosephosphate isomerase (TIM): DTQ70_11035.
6. D-Glyceraldehyde 3-phosphate <=> 3-Phospho-D-glyceroyl phosphate. D-Glyceraldehyde 3-phosphate + Orthophosphate + NAD+ <=> 3-Phospho-D-glyceroyl phosphate + NADH + H+ (R01061, EC 1.2.1.12). Catalysed by glyceraldehyde 3-phosphate dehydrogenase (phosphorylating): gap (DTQ70_09245).
7. 3-Phospho-D-glyceroyl phosphate <=> 3-Phospho-D-glycerate. ATP + 3-Phospho-D-glycerate <=> ADP + 3-Phospho-D-glyceroyl phosphate (R01512, EC 2.7.2.3). Catalysed by phosphoglycerate kinase: DTQ70_25330.
8. 3-Phospho-D-glycerate <=> 2-Phospho-D-glycerate. 2-Phospho-D-glycerate <=> 3-Phospho-D-glycerate (R01518, EC 5.4.2.12). Catalysed by 2,3-bisphosphoglycerate-independent phosphoglycerate mutase: DTQ70_08640.
9. 2-Phospho-D-glycerate <=> Phosphoenolpyruvate. 2-Phospho-D-glycerate <=> Phosphoenolpyruvate + H2O (R00658, EC 4.2.1.11). Catalysed by enolase 1/2/3: DTQ70_08655.
10. Phosphoenolpyruvate => Pyruvate. ATP + Pyruvate <=> ADP + Phosphoenolpyruvate (R00200, EC 2.7.1.40). Catalysed by pyruvate kinase: pyk (DTQ70_28615).

Gluconeogenesis, oxaloacetate => fructose-6P (module M00003, complete in this genome):
1. Oxaloacetate => Phosphoenolpyruvate. ATP + Oxaloacetate <=> ADP + Phosphoenolpyruvate + CO2 (R00341, EC 4.1.1.49). Catalysed by phosphoenolpyruvate carboxykinase (ATP): pckA (DTQ70_13935), pckA (DTQ70_01380).
2. Phosphoenolpyruvate <=> 2-Phospho-D-glycerate. Reaction R00658 (DTQ70_08655), as in step 9 of module M00001.
3. 2-Phospho-D-glycerate <=> 3-Phospho-D-glycerate. Reaction R01518 (DTQ70_08640), as in step 8 of module M00001.
4. 3-Phospho-D-glycerate <=> 3-Phospho-D-glyceroyl phosphate. Reaction R01512 (DTQ70_25330), as in step 7 of module M00001.
5. 3-Phospho-D-glyceroyl phosphate <=> D-Glyceraldehyde 3-phosphate. Reaction R01061 (gap), as in step 6 of module M00001.
6. D-Glyceraldehyde 3-phosphate <=> Glycerone phosphate. Reaction R01015 (DTQ70_11035), as in step 5 of module M00001.
7. Glycerone phosphate + D-Glyceraldehyde 3-phosphate <=> D-Fructose 1,6-bisphosphate. Reaction R01068 (DTQ70_14950), as in step 4 of module M00001.
8. D-Fructose 1,6-bisphosphate => D-Fructose 6-phosphate. D-Fructose 1,6-bisphosphate + H2O <=> D-Fructose 6-phosphate + Orthophosphate (R00762, EC 3.1.3.11). Catalysed by fructose-1,6-bisphosphatase I: DTQ70_12015.

Pyruvate oxidation, pyruvate => acetyl-CoA (module M00307, complete in this genome):
1. Pyruvate + Thiamin diphosphate => 2-(alpha-Hydroxyethyl)thiamine diphosphate. Pyruvate + Thiamin diphosphate <=> 2-(alpha-Hydroxyethyl)thiamine diphosphate + CO2 (R00014, EC 1.2.4.1). Catalysed by pyruvate dehydrogenase E1 component subunit alpha: pdhA (DTQ70_02130); pyruvate dehydrogenase E1 component subunit beta: DTQ70_27455.
2. 2-(alpha-Hydroxyethyl)thiamine diphosphate + Enzyme N6-(lipoyl)lysine <=> [Dihydrolipoyllysine-residue acetyltransferase] S-acetyldihydrolipoyllysine + Thiamin diphosphate (R03270, EC 1.2.4.1). Catalysed by pyruvate dehydrogenase E1 component subunit alpha: pdhA; pyruvate dehydrogenase E1 component subunit beta: DTQ70_27455.
3. [Dihydrolipoyllysine-residue acetyltransferase] S-acetyldihydrolipoyllysine <=> Acetyl-CoA + Enzyme N6-(dihydrolipoyl)lysine. Acetyl-CoA + Enzyme N6-(dihydrolipoyl)lysine <=> CoA + [Dihydrolipoyllysine-residue acetyltransferase] S-acetyldihydrolipoyllysine (R02569, EC 2.3.1.12). Catalysed by pyruvate dehydrogenase E2 component (dihydrolipoyllysine-residue acetyltransferase): DTQ70_00505.
  Alternative to steps 1-3: Pyruvate => Acetyl-CoA. Pyruvate + CoA + NAD+ <=> Acetyl-CoA + CO2 + NADH + H+ (R00209, EC 1.2.1.104). Catalysed by pyruvate dehydrogenase E1 component subunit alpha: pdhA; pyruvate dehydrogenase E1 component subunit beta: DTQ70_27455; dihydrolipoyl dehydrogenase: lpdA (DTQ70_18795), lpdA (DTQ70_26070); pyruvate dehydrogenase E2 component (dihydrolipoyllysine-residue acetyltransferase): DTQ70_00505. Alternatively: 2 Reduced ferredoxin + Acetyl-CoA + CO2 + 2 H+ <=> 2 Oxidized ferredoxin + Pyruvate + CoA (R01196, EC 1.2.7.11). Catalysed by 2-oxoglutarate/2-oxoacid ferredoxin oxidoreductase subunit alpha: DTQ70_06195; 2-oxoglutarate/2-oxoacid ferredoxin oxidoreductase subunit beta: DTQ70_06200.
4. Enzyme N6-(dihydrolipoyl)lysine <=> Enzyme N6-(lipoyl)lysine. Enzyme N6-(dihydrolipoyl)lysine + NAD+ <=> Enzyme N6-(lipoyl)lysine + NADH + H+ (R07618, EC 1.8.1.4). Catalysed by dihydrolipoyl dehydrogenase: lpdA.

Further reactions:
  alpha-D-Glucose <=> beta-D-Glucose (R01602, EC 5.1.3.3). Catalysed by aldose 1-epimerase: DTQ70_14815, DTQ70_19795.
  beta-D-Glucose => beta-D-Glucose 6-phosphate. ATP + beta-D-Glucose <=> ADP + beta-D-Glucose 6-phosphate (R01600, EC 2.7.1.2). Catalysed by glucokinase: DTQ70_15890, DTQ70_16935, DTQ70_19300.
  alpha-D-Glucose 6-phosphate <=> beta-D-Glucose 6-phosphate (R02739, EC 5.3.1.9). Catalysed by glucose-6-phosphate isomerase: DTQ70_16735.
  alpha-D-Glucose 6-phosphate <=> beta-D-Fructose 6-phosphate (R02740, EC 5.3.1.9). Catalysed by glucose-6-phosphate isomerase: DTQ70_16735.
  D-Glyceraldehyde 3-phosphate => 3-Phospho-D-glycerate. D-Glyceraldehyde 3-phosphate + NADP+ + H2O <=> 3-Phospho-D-glycerate + NADPH + H+ (R01058, EC 1.2.1.9). Catalysed by glyceraldehyde-3-phosphate dehydrogenase (NADP+): DTQ70_25285.
  Acetate => Acetyl-CoA. ATP + Acetate + CoA <=> AMP + Diphosphate + Acetyl-CoA (R00235, EC 6.2.1.1). Catalysed by acetyl-CoA synthetase: acs (DTQ70_27945).
  Acetaldehyde <=> Acetate. Acetaldehyde + NAD+ + H2O <=> Acetate + NADH + H+ (R00710, EC 1.2.1.3). Catalysed by aldehyde dehydrogenase (NAD+): DTQ70_01400.
  Acetaldehyde <=> Acetate. Acetaldehyde + NADP+ + H2O <=> Acetate + NADPH + H+ (R00711, EC 1.2.1.-). Catalysed by aldehyde dehydrogenase: DTQ70_28505.
  Ethanol <=> Acetaldehyde. Ethanol + NADP+ <=> Acetaldehyde + NADPH + H+ (R00746, EC 1.1.1.2). Catalysed by alcohol dehydrogenase (NADP+): DTQ70_24815; alcohol dehydrogenase (NADP+): DTQ70_06485.
  D-Glucose 1-phosphate => alpha-D-Glucose. D-Glucose 1-phosphate + H2O <=> alpha-D-Glucose + Orthophosphate (R00947, EC 3.1.3.10). Catalysed by glucose-1-phosphatase: DTQ70_08675.
  D-Glucose 1-phosphate <=> alpha-D-Glucose 6-phosphate (R00959, EC 5.4.2.2). Catalysed by phosphoglucomutase: DTQ70_14900.

Modules complete in this genome:
  Glycolysis, core module involving three-carbon compounds (M00002)
  Gluconeogenesis, oxaloacetate => fructose-6P (M00003)
  Glycolysis (Embden-Meyerhof pathway), glucose => pyruvate (M00001)
  Pyruvate oxidation, pyruvate => acetyl-CoA (M00307)
